Phospholipid metabolism in Petrotoga mobilis SJ95

Class: Lipid metabolism. Proteins placed by automatic annotation (unreviewed entries).

Member: acyl phosphate:glycerol-3-phosphate acyltransferase (EC 2.3.1.275). Genes: plsY (Pmob_1616, A9BGS0), plsY (Pmob_0852, A9BHG7)
  an acyl phosphate + sn-glycerol 3-phosphate = a 1-acyl-sn-glycero-3-phosphate + phosphate [RHEA:34075]
